Organism: Setaria italica
Source: MapMan bin assignment (PLAZA 5.0)

Genes assigned to this bin (1):
- Seita.9G431700

MapMan bin: Lipid metabolism > lipid degradation > fatty acid degradation > glyoxylate cycle > acetate-malate shunt > peroxisomal acetyl-CoA synthetase (ACN/BZU)
Identifier: 5.7.3.6.6.1
Parent bin: Lipid metabolism > lipid degradation > fatty acid degradation > glyoxylate cycle > acetate-malate shunt
